cholesterol degradation to androstenedione II (cholesterol dehydrogenase) in Minicystis rosea
Subsystem of Minicystis-rosea (paromita98/RECONSTRUCTION-OF-GENOME-SCALE-METABOLIC-MODEL), a genome-scale metabolic model of Minicystis rosea. It holds 63 reactions and 6 genes.

reaction | equation | compartment | EC | gene rule | PMID
rxn00598_c0: Succinyl-CoA:acetyl-CoA C-acyltransferase | CoA + 3-Oxoadipyl-CoA => Acetyl-CoA + Succinyl-CoA | cytosol | 2.3.1.16 | NZ_CP016211_1_11582027_11580759 or NZ_CP016211_1_11746263_11747450 | -
rxn00676_c0: acetyl-CoA:propanoyl-CoA 2-C-acetyltransferase | Acetyl-CoA + Propionyl-CoA <=> CoA + 2-Methylacetoacetyl-CoA | cytosol | 2.3.1.16 | NZ_CP016211_1_11582027_11580759 or NZ_CP016211_1_11746263_11747450 | -
rxn00874_c0: butanoyl-CoA:acetyl-CoA C-butanoyltransferase | Acetyl-CoA + Butyryl-CoA <=> CoA + 3-Oxohexanoyl-CoA | cytosol | 2.3.1.16, 2.3.1.9 | NZ_CP016211_1_11582027_11580759 or NZ_CP016211_1_11746263_11747450 | -
rxn03249_c0: (S)-Hydroxyhexanoyl-CoA:NAD+ oxidoreductase | NAD + (S)-Hydroxyhexanoyl-CoA <=> H+ + NADH + 3-Oxohexanoyl-CoA | cytosol | 1.1.1.35 | NZ_CP016211_1_11580693_11578555 or NZ_CP016211_1_3588381_3586222 | -
rxn02680_c0: Octanoyl-CoA:acetyl-CoA C-acyltransferase | Acetyl-CoA + Octanoyl-CoA <=> CoA + 3-Oxodecanoyl-CoA | cytosol | 2.3.1.16 | NZ_CP016211_1_11582027_11580759 or NZ_CP016211_1_11746263_11747450 | -
rxn03244_c0: (S)-Hydroxydecanoyl-CoA:NAD+ oxidoreductase | NAD + (S)-Hydroxydecanoyl-CoA <=> H+ + NADH + 3-Oxodecanoyl-CoA | cytosol | 1.1.1.35 | NZ_CP016211_1_11580693_11578555 or NZ_CP016211_1_3588381_3586222 | -
rxn02804_c0: myristoyl-CoA:acetylCoA C-myristoyltransferase | Acetyl-CoA + Myristoyl-CoA <=> CoA + 3-Oxopalmitoyl-CoA | cytosol | 2.3.1.16 | NZ_CP016211_1_11582027_11580759 or NZ_CP016211_1_11746263_11747450 | -
rxn03239_c0: (S)-3-Hydroxyhexadecanoyl-CoA:NAD+ oxidoreductase | NAD + (S)-3-Hydroxyhexadecanoyl-CoA <=> H+ + NADH + 3-Oxopalmitoyl-CoA | cytosol | 1.1.1.35 | NZ_CP016211_1_11580693_11578555 or NZ_CP016211_1_3588381_3586222 | -
rxn03243_c0: Decanoyl-CoA:acetyl-CoA C-acyltransferase | Acetyl-CoA + Decanoyl-CoA <=> CoA + 3-Oxododecanoyl-CoA | cytosol | 2.3.1.16 | NZ_CP016211_1_11582027_11580759 or NZ_CP016211_1_11746263_11747450 | -
rxn03242_c0: (S)-3-Hydroxydodecanoyl-CoA:NAD+ oxidoreductase | NAD + (S)-3-Hydroxydodecanoyl-CoA <=> H+ + NADH + 3-Oxododecanoyl-CoA | cytosol | 1.1.1.35 | NZ_CP016211_1_11580693_11578555 or NZ_CP016211_1_3588381_3586222 | -
rxn03248_c0: Hexanoyl-CoA:acetyl-CoA C-acyltransferase | Acetyl-CoA + Hexanoyl-CoA <=> CoA + 3-Oxooctanoyl-CoA | cytosol | 2.3.1.16 | NZ_CP016211_1_11582027_11580759 or NZ_CP016211_1_11746263_11747450 | -
rxn03246_c0: (S)-Hydroxyoctanoyl-CoA:NAD+ oxidoreductase | NAD + (S)-Hydroxyoctanoyl-CoA <=> H+ + NADH + 3-Oxooctanoyl-CoA | cytosol | 1.1.1.35 | NZ_CP016211_1_11580693_11578555 or NZ_CP016211_1_3588381_3586222 | -
rxn03796_c0: rxn03796 | CoA + Benzoyl acetyl-CoA <=> H+ + Acetyl-CoA + Benzoyl-CoA | cytosol | 2.3.1.16 | NZ_CP016211_1_11582027_11580759 or NZ_CP016211_1_11746263_11747450 | -
rxn05831_c0: Acyl-CoA:acetyl-CoA C-acyltransferase | Acetyl-CoA + Acyl-CoA <=> CoA + 3-Oxoacyl-CoA | cytosol | 2.3.1.16 | NZ_CP016211_1_11582027_11580759 or NZ_CP016211_1_11746263_11747450 | -
rxn06037_c0: (3S)-3-Hydroxyacyl-CoA:NAD+ oxidoreductase | NAD + (S)-3-Hydroxyacyl-CoA <=> H+ + NADH + 3-Oxoacyl-CoA | cytosol | 1.1.1.35 | NZ_CP016211_1_11580693_11578555 or NZ_CP016211_1_3588381_3586222 | -
rxn06510_c0: Lauroyl-CoA:acetyl-CoA C-acyltransferase | Acetyl-CoA + Lauroyl-CoA <=> CoA + 3-Oxotetradecanoyl-CoA | cytosol | 2.3.1.16 | NZ_CP016211_1_11582027_11580759 or NZ_CP016211_1_11746263_11747450 | -
rxn06777_c0: (S)-3-Hydroxytetradecanoyl-CoA:NAD+ oxidoreductase | H+ + NADH + 3-Oxotetradecanoyl-CoA => NAD + (S)-3-Hydroxytetradecanoyl-CoA | cytosol | 1.1.1.35 | NZ_CP016211_1_11580693_11578555 or NZ_CP016211_1_3588381_3586222 | -
rxn07681_c0: rxn07681 | Acetyl-CoA + OPC6-CoA <=> CoA + 3-Oxo-OPC8-CoA | cytosol | 2.3.1.16 | NZ_CP016211_1_11582027_11580759 or NZ_CP016211_1_11746263_11747450 | -
rxn07680_c0: rxn07680 | NAD + 3-Hydroxy-OPC8-CoA <=> H+ + NADH + 3-Oxo-OPC8-CoA | cytosol | 1.1.1.35 | NZ_CP016211_1_11580693_11578555 or NZ_CP016211_1_3588381_3586222 | -
rxn07685_c0: rxn07685 | Acetyl-CoA + OPC4-CoA <=> CoA + 3-Oxo-OPC6-CoA | cytosol | 2.3.1.16 | NZ_CP016211_1_11582027_11580759 or NZ_CP016211_1_11746263_11747450 | -
rxn07684_c0: rxn07684 | NAD + 3-Hydroxy-OPC6-CoA <=> H+ + NADH + 3-Oxo-OPC6-CoA | cytosol | 1.1.1.35 | NZ_CP016211_1_11580693_11578555 or NZ_CP016211_1_3588381_3586222 | -
rxn07689_c0: rxn07689 | Acetyl-CoA + (+)-7-Isojasmonic acid CoA <=> CoA + 3-Oxo-OPC4-CoA | cytosol | 2.3.1.16 | NZ_CP016211_1_11582027_11580759 or NZ_CP016211_1_11746263_11747450 | -
rxn07688_c0: rxn07688 | NAD + 3-Hydroxy-OPC4-CoA <=> H+ + NADH + 3-Oxo-OPC4-CoA | cytosol | 1.1.1.35 | NZ_CP016211_1_11580693_11578555 or NZ_CP016211_1_3588381_3586222 | -
rxn07727_c0: rxn07727 | Acetyl-CoA + (4Z,7Z,10Z,13Z,16Z,19Z)-Docosahexaenoyl-CoA <=> CoA + (6Z,9Z,12Z,15Z,18Z,21Z)-3-Oxotetracosahexa-6,9,12,15,18,21-enoyl-CoA | cytosol | 2.3.1.16 | NZ_CP016211_1_11582027_11580759 or NZ_CP016211_1_11746263_11747450 | -
rxn07743_c0: rxn07743 | Acetyl-CoA + (4Z,7Z,10Z,13Z,16Z)-Docosapentaenoyl-CoA <=> CoA + (6Z,9Z,12Z,15Z,18Z)-3-Oxotetracosapenta-6,9,12,15,18-enoyl-CoA | cytosol | 2.3.1.16 | NZ_CP016211_1_11582027_11580759 or NZ_CP016211_1_11746263_11747450 | -
rxn07880_c0: 7-methyl-3-oxo-6-octenoyl-CoA:acetyl-CoA C-acyltransferase | CoA + 7-Methyl-3-oxo-6-octenoyl-CoA <=> Acetyl-CoA + 5-Methylhex-4-enoyl-CoA | cytosol | 2.3.1.16 | NZ_CP016211_1_11582027_11580759 or NZ_CP016211_1_11746263_11747450 | -
rxn07884_c0: 3-methylcrotonyl-CoA:acetyl-CoA C-acyltransferase | CoA + 5-Methyl-3-oxo-4-hexenoyl-CoA <=> H+ + Acetyl-CoA + Dimethylacryloyl-CoA | cytosol | 2.3.1.16 | NZ_CP016211_1_11582027_11580759 or NZ_CP016211_1_11746263_11747450 | -
rxn01337_c0: 3beta-Hydroxyandrost-5-en-17-one:NAD+ 3-oxidoreductase/delta5-delta-4 isomerase | NAD + DHA <=> H+ + NADH + Androstenedione | cytosol | 1.1.1.145 | - | -
rxn01339_c0: 3beta-Hydroxyandrost-5-en-17-one:NADP+ 3-oxidoreductase | NADP + DHA <=> H+ + NADPH + Androstenedione | cytosol | 1.1.1.145 | - | -
rxn01451_c0: (S)-3-Hydroxybutanoyl-CoA:NAD+ oxidoreductase | NAD + (S)-3-Hydroxybutyryl-CoA <=> H+ + NADH + Acetoacetyl-CoA | cytosol | 1.1.1.35 | NZ_CP016211_1_11580693_11578555 or NZ_CP016211_1_3588381_3586222 | -
rxn01586_c0: Pregnenolone:NAD+ 3-oxidoreductase | NAD + Pregnenolone <=> H+ + NADH + Progesterone | cytosol | 1.1.1.145 | - | -
rxn01587_c0: Pregnenolone:NADP+ 3-oxidoreductase | NADP + Pregnenolone <=> H+ + NADPH + Progesterone | cytosol | 1.1.1.145 | - | -
rxn01809_c0: Testosterone delta5-delat4-isomerase | H+ + NADH + Testosterone <=> NAD + Androstenediol | cytosol | 1.1.1.145 | - | -
rxn01810_c0: Testosterone delta5-delat4-isomerase | H+ + NADPH + Testosterone <=> NADP + Androstenediol | cytosol | 1.1.1.145 | - | -
rxn02038_c0: Cortisol delta5-delat4-isomerase | H+ + NADH + Cortisol <=> NAD + 11beta,17alpha,21-Trihydroxypregnenolone | cytosol | 1.1.1.145 | - | -
rxn02040_c0: Cortisol delta5-delat4-isomerase | H+ + NADPH + Cortisol <=> NADP + 11beta,17alpha,21-Trihydroxypregnenolone | cytosol | 1.1.1.145 | - | -
rxn02272_c0: 3beta-Hydroxy-delta5-steroid:NAD+ 3-oxidoreductase | NAD + 3beta-Hydroxy-delta5-steroid <=> H+ + NADH + 3-Oxo-delta5-steroid | cytosol | 1.1.1.145 | - | -
rxn01914_c0: 3-Oxo-delta5-steroid delta5-delat4-isomerase | 3-Oxo-delta5-steroid <=> 3-Oxo-delta4-steroid | cytosol | 5.3.3.1 | - | -
rxn02385_c0: 17alpha-Hydroxypregnenolone:NAD+ 3-oxidoreductase | NAD + 17alpha-Hydroxypregnenolone <=> H+ + NADH + 17alpha-Hydroxyprogesterone | cytosol | 1.1.1.145 | - | -
rxn02386_c0: 17alpha-Hydroxypregnenolone:NADP+ 3-oxidoreductase | NADP + 17alpha-Hydroxypregnenolone <=> H+ + NADPH + 17alpha-Hydroxyprogesterone | cytosol | 1.1.1.145 | - | -
rxn02905_c0: 21-Hydroxypregnenolone:NAD+ 3-oxidoreductase | NAD + 21-Hydroxypregnenolone <=> H+ + NADH + DOC | cytosol | 1.1.1.145 | - | -
rxn02906_c0: 21-Hydroxypregnenolone:NADP+ 3-oxidoreductase | NADP + 21-Hydroxypregnenolone <=> H+ + NADPH + DOC | cytosol | 1.1.1.145 | - | -
rxn03198_c0: 16alpha-Hydroxyandrost-4-ene-3,17-dione delta5-delat4-isomerase | H+ + NADH + 4-Androsten-16alpha-ol-3,17-dione <=> NAD + 16alpha-Hydroxydehydroepiandrosterone | cytosol | 1.1.1.145 | - | -
rxn03199_c0: 16alpha-Hydroxyandrost-4-ene-3,17-dione delta5-delat4-isomerase | H+ + NADPH + 4-Androsten-16alpha-ol-3,17-dione <=> NADP + 16alpha-Hydroxydehydroepiandrosterone | cytosol | 1.1.1.145 | - | -
rxn03287_c0: 3alpha,7alpha,24-trihydroxy-5beta-cholestanoyl-CoA:NAD+ oxidoreductase | NAD + 3alpha,7alpha,24-Trihydroxy-5beta-cholestanoyl-CoA <=> H+ + NADH + 3alpha,7alpha-Dihydroxy-5beta-24-oxocholestanoyl-CoA | cytosol | 1.1.1.35 | NZ_CP016211_1_11580693_11578555 or NZ_CP016211_1_3588381_3586222 | -
rxn03288_c0: acetyl-CoA C-acyltransferase, putative / 3-ketoacyl-CoA thiolase, putative | CoA + 3alpha,7alpha-Dihydroxy-5beta-24-oxocholestanoyl-CoA => Propionyl-CoA + Chenodeoxyglycocholoyl-CoA | cytosol | 2.3.1.16 | NZ_CP016211_1_11582027_11580759 or NZ_CP016211_1_11746263_11747450 | -
rxn02639_c0: 3alpha,7alpha,12alpha-trihydroxy-5beta-cholanoyl-CoA:propanoyl-CoA C-acyltransferase | Propionyl-CoA + Choloyl-CoA <=> CoA + 3alpha,7alpha,12alpha-Trihydroxy-5beta-24-oxocholestanoyl-CoA | cytosol | 2.3.1.176, 2.3.1.154 | NZ_CP016211_1_10103092_10101920 or NZ_CP016211_1_14038023_14036806 | -
rxn03289_c0: 3alpha,7alpha,12alpha,24-tetrahydroxy-5beta-cholestanoyl-CoA:NAD+ oxidoreductase | NAD + 3alpha,7alpha,12alpha,24-Tetrahydroxy-5beta-cholestanoyl-CoA <=> H+ + NADH + 3alpha,7alpha,12alpha-Trihydroxy-5beta-24-oxocholestanoyl-CoA | cytosol | 1.1.1.35 | NZ_CP016211_1_11580693_11578555 or NZ_CP016211_1_3588381_3586222 | -
rxn15495_c0: 3alpha,7alpha,12alpha,24-tetrahydroxy-5beta-cholestanoyl-CoA:NAD+ oxidoreductase | NAD + (24R,25R)-3alpha,7alpha,12alpha,24-Tetrahydroxy-5beta-cholestan-26- oyl-CoA <=> H+ + NADH + 3alpha,7alpha,12alpha-Trihydroxy-5beta-24-oxocholestanoyl-CoA | cytosol | 1.1.1.35 | NZ_CP016211_1_11580693_11578555 or NZ_CP016211_1_3588381_3586222 | -
rxn03636_c0: 4,8,12-Trimethyltridecanoyl-CoA:propanoyl-CoA C2-4,8,12-trimethyltridecanoyltransferase | Propionyl-CoA + 4,8,12-Trimethyltridecanoyl-CoA <=> CoA + 3-Oxopristanoyl-CoA | cytosol | 2.3.1.176, 2.3.1.154 | NZ_CP016211_1_10103092_10101920 or NZ_CP016211_1_14038023_14036806 | -
rxn14138_c0: Propanoyl-CoA:acetyl-CoA C-acyltransferase | Propionyl-CoA + Chenodeoxycholoyl-CoA <=> CoA + 3alpha,7alpha-Dihydroxy-5beta-24-oxocholestanoyl-CoA | cytosol | 2.3.1.176, 2.3.1.154 | NZ_CP016211_1_10103092_10101920 or NZ_CP016211_1_14038023_14036806 | -
rxn03317_c0: 11-Deoxycortisol delta5-delat4-isomerase | H+ + NADH + Cortodoxone <=> NAD + 17alpha,21-Dihydroxypregnenolone | cytosol | 1.1.1.145 | - | -
rxn03319_c0: 11-Deoxycortisol delta5-delat4-isomerase | H+ + NADPH + Cortodoxone <=> NADP + 17alpha,21-Dihydroxypregnenolone | cytosol | 1.1.1.145 | - | -
rxn03860_c0: (3S)-3-Hydroxyacyl-CoA:NAD+ oxidoreductase | NAD + (Hydroxymethylphenyl)succinyl-CoA <=> H+ + NADH + Benzoylsuccinyl-CoA | cytosol | 1.1.1.35 | NZ_CP016211_1_11580693_11578555 or NZ_CP016211_1_3588381_3586222 | -
rxn04750_c0: (S)-3-hydroxyacyl-CoA:NAD+ oxidoreductase | H+ + NADH + 3-Oxoadipyl-CoA => NAD + (3S)-3-Hydroxyadipyl-CoA | cytosol | 1.1.1.35 | NZ_CP016211_1_11580693_11578555 or NZ_CP016211_1_3588381_3586222 | -
rxn06774_c0: (2S)-2-Methylacyl-CoA 2-epimerase | (2S)-2-Methylacyl-CoA <=> (2R)-2-Methylacyl-CoA | cytosol | 5.1.99.4 | - | -
rxn07271_c0: Delta5-3-ketosteroid isomerase | Campesterol <=> Campest-4-en-3beta-ol | cytosol | 5.3.3.1 | - | -
rxn07883_c0: 3-hydroxy-5-methylhex-4-enoyl-CoA:NAD+ oxidoreductase | NAD + 3-Hydroxy-5-methylhex-4-enoyl-CoA <=> H+ + NADH + 5-Methyl-3-oxo-4-hexenoyl-CoA | cytosol | 1.1.1.35 | NZ_CP016211_1_11580693_11578555 or NZ_CP016211_1_3588381_3586222 | -
rxn08700_c0: 3-hydroxyacyl-CoA dehydrogenase (3-oxooctadecanoyl-CoA) | NAD + (S)-3-Hydroxyoctadecanoyl-CoA => H+ + NADH + 3-Oxostearoyl-CoA | cytosol | 1.1.1.35 | NZ_CP016211_1_11580693_11578555 or NZ_CP016211_1_3588381_3586222 | -
rxn08767_c0: 3-ketoacyl-CoA thiolase | CoA + 3-Oxostearoyl-CoA => H+ + Acetyl-CoA + Palmitoyl-CoA | cytosol | 2.3.1.16 | NZ_CP016211_1_11582027_11580759 or NZ_CP016211_1_11746263_11747450 | -
rxn14274_c0: 3alpha,7alpha-dihydroxy-5beta-cholestanoyl-CoA 25-epimerase | (25R)-3alpha,7alpha-Dihydroxy-5beta-cholestanoyl-CoA <=> (25S)-3alpha,7alpha-Dihydroxy-5beta-cholestanoyl-CoA | cytosol | 5.1.99.4 | - | -
rxn14311_c0: 3alpha,7alpha,12alpha-trihydroxy-5beta-cholestan-26-oyl-CoA25-epimerase | 3 H+ + (25R)-3alpha,7alpha,12alpha-Trihydroxy-5beta-cholestan-26-oyl-CoA <=> (25S)-3alpha,7alpha,12alpha-Trihydroxy-5beta-cholestan-26-oyl-CoA | cytosol | 5.1.99.4 | - | -
rxn15510_c0: 3-Hydroxy-2-methylpropanoate:NAD+ oxidoreductase | NAD + (2R)-3-hydroxy-2-methylpropanoate <=> H+ + NADH + (2S)-2-methyl-3-oxopropanoate | cytosol | 1.1.1.35 | NZ_CP016211_1_11580693_11578555 or NZ_CP016211_1_3588381_3586222 | -

Genes: NZ_CP016211_1_11582027_11580759, NZ_CP016211_1_11746263_11747450, NZ_CP016211_1_11580693_11578555, NZ_CP016211_1_3588381_3586222, NZ_CP016211_1_10103092_10101920, NZ_CP016211_1_14038023_14036806